Sesquiterpenoid and triterpenoid biosynthesis - Streptomyces griseoviridis
KEGG pathway sgd00909
Organism: Streptomyces griseoviridis (Prokaryotes > Bacteria > Actinomycetota > Streptomyces)
Genes are placed on KEGG's reference pathway by orthology. The organism may not use every step.
Class: Metabolism > Metabolism of terpenoids and polyketides

Reactions
Squalene <=> Diploptene (R07322, EC 5.4.99.17). Catalysed by squalene-hopene/tetraprenyl-beta-curcumene cyclase: shc (ELQ87_05325).
Squalene => Diplopterol. Squalene + H2O <=> Diplopterol (R07323, EC 4.2.1.129). Catalysed by squalene-hopene/tetraprenyl-beta-curcumene cyclase: shc.
trans,trans-Farnesyl diphosphate => (1E,4S,5E,7R)-Germacra-1(10),5-dien-11-ol. trans,trans-Farnesyl diphosphate + H2O <=> (1E,4S,5E,7R)-Germacra-1(10),5-dien-11-ol + Diphosphate (R07647, EC 4.2.3.22). Catalysed by germacradienol/geosmin synthase: ELQ87_08740.
(1E,4S,5E,7R)-Germacra-1(10),5-dien-11-ol => Geosmin. (1E,4S,5E,7R)-Germacra-1(10),5-dien-11-ol + H2O <=> Geosmin + Acetone (R09487, EC 4.1.99.16). Catalysed by germacradienol/geosmin synthase: ELQ87_08740.
trans,trans-Farnesyl diphosphate => (-)-Germacrene D. trans,trans-Farnesyl diphosphate <=> (-)-Germacrene D + Diphosphate (R07648, EC 4.2.3.75). Catalysed by germacradienol/geosmin synthase: ELQ87_08740.
trans,trans-Farnesyl diphosphate => (+)-epi-Isozizaene. trans,trans-Farnesyl diphosphate <=> (+)-epi-Isozizaene + Diphosphate (R07830, EC 4.2.3.37). Catalysed by epi-isozizaene synthase: ELQ87_13275.
(+)-epi-Isozizaene => (5S)-Albaflavenol. (+)-epi-Isozizaene + 2 Reduced [2Fe-2S] ferredoxin + 2 H+ + Oxygen <=> (5S)-Albaflavenol + 2 Oxidized [2Fe-2S] ferredoxin + H2O (R08851, EC 1.14.15.39). Catalysed by epi-isozizaene 5-monooxygenase / beta-farnesene synthase: ELQ87_13270.
(5S)-Albaflavenol => Albaflavenone. (5S)-Albaflavenol + 2 Reduced [2Fe-2S] ferredoxin + 2 H+ + Oxygen <=> Albaflavenone + 2 Oxidized [2Fe-2S] ferredoxin + 2 H2O (R08852, EC 1.14.15.39). Catalysed by epi-isozizaene 5-monooxygenase / beta-farnesene synthase: ELQ87_13270.
(5S)-Albaflavenol => Albaflavenone. (5R)-Albaflavenol + 2 Reduced [2Fe-2S] ferredoxin + 2 H+ + Oxygen <=> Albaflavenone + 2 Oxidized [2Fe-2S] ferredoxin + 2 H2O (R08854, EC 1.14.15.39). Catalysed by epi-isozizaene 5-monooxygenase / beta-farnesene synthase: ELQ87_13270.
(+)-epi-Isozizaene => (5S)-Albaflavenol. (+)-epi-Isozizaene + 2 Reduced [2Fe-2S] ferredoxin + 2 H+ + Oxygen <=> (5R)-Albaflavenol + 2 Oxidized [2Fe-2S] ferredoxin + H2O (R08853, EC 1.14.15.39). Catalysed by epi-isozizaene 5-monooxygenase / beta-farnesene synthase: ELQ87_13270.
trans,trans-Farnesyl diphosphate => beta-Farnesene. trans,trans-Farnesyl diphosphate <=> beta-Farnesene + Diphosphate (R08695, EC 4.2.3.47). Catalysed by epi-isozizaene 5-monooxygenase / beta-farnesene synthase: ELQ87_13270.
